Transport, Outer Membrane in Roseivivax roseus DSM 23042
Subsystem of EMBL GEMs Roseivivax roseus DSM 23042, a genome-scale metabolic model of Roseivivax roseus DSM 23042. It holds 15 reactions and 6 genes.
The model file names no subsystems; reactions are grouped by the subsystem or pathway that their identifiers have in BiGG, VMH, KEGG or MetaCyc, so a group may be only a fragment of its pathway.

- 3-Methylbutanoic acid [extracellular space] ⇌ 3-Methylbutanoic acid [periplasm]. 3-methylbutanoic acid transport via diffusion (extracellular to periplasm), encoded by WP_092688429.1 or WP_092693596.1.
- 4-Hydroxybenzoate [extracellular space] ⇌ 4-Hydroxybenzoate [periplasm]. 4-Hydroxybenzoate transport (extracellular), encoded by WP_092688429.1 or WP_092693596.1.
- Adenosine [extracellular space] ⇌ Adenosine [periplasm]. Adenosine transport via diffusion (extracellular to periplasm), no gene assigned.
- Arsenate [extracellular space] ⇌ Arsenate [periplasm]. Arsenate transporter (extracellular to periplasm), encoded by WP_092688429.1 or WP_092693596.1.
- Fe-enterobactin [extracellular space] + H+ [periplasm] → H+ [cytosol] + Fe-enterobactin [periplasm]. Fe-enterobactin transport via ton system (extracellular), no gene assigned.
- Guanine [extracellular space] ⇌ Guanine [periplasm]. Guanine transport via diffusion (extracellular to periplasm), encoded by WP_092688429.1 or WP_092693596.1.
- 4-Hydroxyphenylacetate [extracellular space] ⇌ 4-Hydroxyphenylacetate [periplasm]. 4-hydroxyphenylacetate transport via diffusion (extracellular to periplasm), encoded by WP_092695275.1.
- KDO(2)-lipid IV(A) [periplasm] → KDO(2)-lipid IV(A) [extracellular space]. KDO(2)-lipid IV A transport via vector (periplasm to extracellular), no gene assigned.
- H+ [periplasm] + Salmochelin-S4-Fe-III [extracellular space] → H+ [cytosol] + Salmochelin-S4-Fe-III [periplasm]. Salmochelin S4 Fe III transport via ton system extracellular, no gene assigned.
- Toluene [extracellular space] ⇌ Toluene [periplasm]. Toluene  outer membrane porin transport, encoded by WP_092688429.1 or WP_092693596.1.
- Uridine [extracellular space] ⇌ Uridine [periplasm]. Uridine transport via diffusion (extracellular to periplasm), no gene assigned.
- Novobiocin [extracellular space] ⇌ Novobiocin [periplasm]. Novobiocin transport via diffusion (extracellular to periplasm), spontaneous (no gene).
- H+ [periplasm] + Novobiocin [periplasm] → H+ [cytosol] + Novobiocin [extracellular space]. Novobiocin transport via TolC system, encoded by WP_092695943.1 and WP_092695944.1 and WP_092696078.1.
- Rifampin [extracellular space] ⇌ Rifampin [periplasm]. Rifampin transport via diffusion (extracellular to periplasm), spontaneous (no gene).
- H+ [periplasm] + Rifampin [periplasm] → H+ [cytosol] + Rifampin [extracellular space]. Rifampin transport via TolC system, encoded by WP_092695943.1 and WP_092695944.1 and WP_092696078.1.